Regulon: Jcr4S00720.20 targets
Species: Jatropha curcas
Database: PlantRegMap
Method: promoter scan with the factor's binding motif, no further support

Genes with the motif in their promoter (802):
Jcr4S00001.100 Jcr4S00002.290 Jcr4S00003.70 Jcr4S00007.330 Jcr4S00008.190 Jcr4S00008.290 Jcr4S00009.210 Jcr4S00009.50 Jcr4S00022.280 Jcr4S00025.210 Jcr4S00033.280 Jcr4S00035.150 Jcr4S00036.10 Jcr4S00037.180 Jcr4S00037.240 Jcr4S00038.140 Jcr4S00038.190 Jcr4S00049.90 Jcr4S00053.120 Jcr4S00057.90 Jcr4S00080.120 Jcr4S00092.20 Jcr4S00096.150 Jcr4S00108.10 Jcr4S00110.110
Jcr4S00112.210 Jcr4S00113.40 Jcr4S00116.10 Jcr4S00117.40 Jcr4S00118.50 Jcr4S00125.150 Jcr4S00135.40 Jcr4S00137.130 Jcr4S00141.230 Jcr4S00146.10 Jcr4S00151.130 Jcr4S00154.80 Jcr4S00155.100 Jcr4S00160.110 Jcr4S00160.120 Jcr4S00162.90 Jcr4S00166.60 Jcr4S00168.100 Jcr4S00183.20 Jcr4S00190.80 Jcr4S00193.20 Jcr4S00211.50 Jcr4S00215.90 Jcr4S00217.60 Jcr4S00218.10
Jcr4S00218.140 Jcr4S00223.60 Jcr4S00227.130 Jcr4S00229.70 Jcr4S00235.70 Jcr4S00239.80 Jcr4S00240.270 Jcr4S00241.140 Jcr4S00242.30 Jcr4S00247.90 Jcr4S00253.70 Jcr4S00254.30 Jcr4S00264.50 Jcr4S00290.120 Jcr4S00302.80 Jcr4S00320.60 Jcr4S00335.130 Jcr4S00342.20 Jcr4S00358.20 Jcr4S00366.40 Jcr4S00377.40 Jcr4S00391.10 Jcr4S00405.40 Jcr4S00410.40 Jcr4S00415.40
Jcr4S00433.150 Jcr4S00434.30 Jcr4S00452.70 Jcr4S00456.160 Jcr4S00468.20 Jcr4S00478.110 Jcr4S00484.10 Jcr4S00500.20 Jcr4S00504.160 Jcr4S00524.50 Jcr4S00539.40 Jcr4S00540.30 Jcr4S00541.70 Jcr4S00542.120 Jcr4S00572.30 Jcr4S00590.70 Jcr4S00591.80 Jcr4S00633.60 Jcr4S00641.30 Jcr4S00667.60 Jcr4S00669.30 Jcr4S00677.30 Jcr4S00696.20 Jcr4S00706.100 Jcr4S00716.20
Jcr4S00730.20 Jcr4S00732.80 Jcr4S00735.30 Jcr4S00736.100 Jcr4S00738.40 Jcr4S00738.50 Jcr4S00761.20 Jcr4S00761.30 Jcr4S00769.100 Jcr4S00783.50 Jcr4S00784.110 Jcr4S00794.60 Jcr4S00811.70 Jcr4S00816.90 Jcr4S00818.100 Jcr4S00824.30 Jcr4S00835.10 Jcr4S00835.20 Jcr4S00836.50 Jcr4S00841.90 Jcr4S00845.70 Jcr4S00851.80 Jcr4S00874.40 Jcr4S00911.70 Jcr4S00917.20
Jcr4S00918.10 Jcr4S00918.30 Jcr4S00922.60 Jcr4S00938.20 Jcr4S00957.20 Jcr4S01092.40 Jcr4S01104.50 Jcr4S01107.20 Jcr4S01122.80 Jcr4S01130.20 Jcr4S01156.60 Jcr4S01156.70 Jcr4S01166.30 Jcr4S01196.50 Jcr4S01199.30 Jcr4S01221.120 Jcr4S01251.10 Jcr4S01254.30 Jcr4S01257.10 Jcr4S01269.80 Jcr4S01313.10 Jcr4S01337.30 Jcr4S01347.50 Jcr4S01404.20 Jcr4S01410.20
Jcr4S01456.30 Jcr4S01457.10 Jcr4S01462.10 Jcr4S01469.40 Jcr4S01504.30 Jcr4S01505.50 Jcr4S01515.70 Jcr4S01523.10 Jcr4S01523.60 Jcr4S01526.20 Jcr4S01541.30 Jcr4S01541.40 Jcr4S01553.10 Jcr4S01554.50 Jcr4S01563.30 Jcr4S01568.10 Jcr4S01569.70 Jcr4S01574.20 Jcr4S01584.30 Jcr4S01614.90 Jcr4S01616.50 Jcr4S01630.40 Jcr4S01647.20 Jcr4S01664.60 Jcr4S01681.10
Jcr4S01690.30 Jcr4S01731.10 Jcr4S01741.30 Jcr4S01764.50 Jcr4S01777.20 Jcr4S01780.10 Jcr4S01791.30 Jcr4S01803.70 Jcr4S01818.30 Jcr4S01833.20 Jcr4S01839.10 Jcr4S01839.30 Jcr4S01863.30 Jcr4S01866.70 Jcr4S01870.50 Jcr4S01880.110 Jcr4S01886.10 Jcr4S01906.50 Jcr4S02037.20 Jcr4S02051.10 Jcr4S02083.90 Jcr4S02084.40 Jcr4S02095.20 Jcr4S02137.20 Jcr4S02145.70
Jcr4S02161.50 Jcr4S02200.30 Jcr4S02228.10 Jcr4S02239.20 Jcr4S02268.20 Jcr4S02268.30 Jcr4S02276.10 Jcr4S02287.10 Jcr4S02321.70 Jcr4S02351.20 Jcr4S02353.10 Jcr4S02357.60 Jcr4S02370.100 Jcr4S02370.90 Jcr4S02382.10 Jcr4S02398.10 Jcr4S02407.20 Jcr4S02422.30 Jcr4S02465.20 Jcr4S02465.30 Jcr4S02501.10 Jcr4S02516.40 Jcr4S02527.20 Jcr4S02542.70 Jcr4S02545.40
Jcr4S02564.10 Jcr4S02569.20 Jcr4S02582.40 Jcr4S02615.40 Jcr4S02624.10 Jcr4S02691.20 Jcr4S02701.20 Jcr4S02722.30 Jcr4S02734.80 Jcr4S02761.30 Jcr4S02776.10 Jcr4S02777.70 Jcr4S02781.20 Jcr4S02805.40 Jcr4S02828.20 Jcr4S02834.30 Jcr4S02838.70 Jcr4S02843.80 Jcr4S02849.70 Jcr4S02849.80 Jcr4S02877.60 Jcr4S02885.10 Jcr4S02965.40 Jcr4S02999.40 Jcr4S03051.30
Jcr4S03092.40 Jcr4S03132.30 Jcr4S03140.50 Jcr4S03141.30 Jcr4S03146.140 Jcr4S03202.20 Jcr4S03227.10 Jcr4S03306.20 Jcr4S03318.20 Jcr4S03384.50 Jcr4S03399.20 Jcr4S03419.20 Jcr4S03466.20 Jcr4S03514.20 Jcr4S03538.10 Jcr4S03546.10 Jcr4S03585.50 Jcr4S03590.10 Jcr4S03643.10 Jcr4S03665.40 Jcr4S03722.10 Jcr4S03756.20 Jcr4S03762.40 Jcr4S03762.50 Jcr4S03783.60
Jcr4S03799.30 Jcr4S03850.10 Jcr4S03870.20 Jcr4S03874.60 Jcr4S03900.60 Jcr4S03902.40 Jcr4S03935.10 Jcr4S04103.20 Jcr4S04118.10 Jcr4S04161.10 Jcr4S04296.40 Jcr4S04398.50 Jcr4S04434.10 Jcr4S04457.20 Jcr4S04460.30 Jcr4S04461.40 Jcr4S04470.20 Jcr4S04507.60 Jcr4S04523.50 Jcr4S04523.60 Jcr4S04611.20 Jcr4S04623.10 Jcr4S04648.30 Jcr4S04670.40 Jcr4S04675.30
Jcr4S04677.10 Jcr4S04684.10 Jcr4S04705.20 Jcr4S04708.10 Jcr4S04725.10 Jcr4S04749.10 Jcr4S04779.40 Jcr4S04805.20 Jcr4S04913.10 Jcr4S04913.20 Jcr4S04954.40 Jcr4S04977.20 Jcr4S05003.60 Jcr4S05019.10 Jcr4S05051.10 Jcr4S05074.20 Jcr4S05093.20 Jcr4S05213.10 Jcr4S05223.20 Jcr4S05228.20 Jcr4S05308.30 Jcr4S05357.20 Jcr4S05401.20 Jcr4S05465.30 Jcr4S05501.30
Jcr4S05501.40 Jcr4S05517.20 Jcr4S05517.50 Jcr4S05521.10 Jcr4S05532.20 Jcr4S05553.20 Jcr4S05579.20 Jcr4S05612.50 Jcr4S05759.30 Jcr4S05792.10 Jcr4S05850.20 Jcr4S05851.20 Jcr4S05901.10 Jcr4S05922.30 Jcr4S05922.50 Jcr4S05945.20 Jcr4S06055.20 Jcr4S06083.30 Jcr4S06090.30 Jcr4S06130.20 Jcr4S06144.40 Jcr4S06163.10 Jcr4S06220.10 Jcr4S06228.30 Jcr4S06238.10
Jcr4S06290.20 Jcr4S06308.40 Jcr4S06309.50 Jcr4S06338.30 Jcr4S06344.20 Jcr4S06344.40 Jcr4S06379.10 Jcr4S06386.10 Jcr4S06473.30 Jcr4S06534.10 Jcr4S06592.40 Jcr4S06666.10 Jcr4S06695.50 Jcr4S06706.20 Jcr4S06732.10 Jcr4S06763.20 Jcr4S06794.10 Jcr4S06804.20 Jcr4S06812.10 Jcr4S06826.20 Jcr4S06898.50 Jcr4S06915.20 Jcr4S06933.10 Jcr4S07020.10 Jcr4S07077.20
Jcr4S07091.30 Jcr4S07131.30 Jcr4S07141.20 Jcr4S07157.50 Jcr4S07298.10 Jcr4S07344.20 Jcr4S07412.20 Jcr4S07468.10 Jcr4S07535.10 Jcr4S07583.10 Jcr4S07616.20 Jcr4S07652.10 Jcr4S07719.50 Jcr4S07744.10 Jcr4S07833.20 Jcr4S07879.10 Jcr4S07921.20 Jcr4S08014.20 Jcr4S08031.10 Jcr4S08056.30 Jcr4S08083.10 Jcr4S08086.10 Jcr4S08087.10 Jcr4S08110.50 Jcr4S08218.10
Jcr4S08220.40 Jcr4S08230.10 Jcr4S08266.60 Jcr4S08331.40 Jcr4S08368.10 Jcr4S08431.20 Jcr4S08464.20 Jcr4S08487.10 Jcr4S08638.20 Jcr4S08641.20 Jcr4S08726.10 Jcr4S08752.30 Jcr4S08790.10 Jcr4S08927.20 Jcr4S08931.10 Jcr4S09103.10 Jcr4S09127.10 Jcr4S09139.10 Jcr4S09155.10 Jcr4S09167.20 Jcr4S09279.20 Jcr4S09369.10 Jcr4S09377.30 Jcr4S09471.10 Jcr4S09472.20
Jcr4S09480.20 Jcr4S09504.20 Jcr4S09542.20 Jcr4S09543.30 Jcr4S09586.10 Jcr4S09601.10 Jcr4S09634.10 Jcr4S09668.10 Jcr4S09751.30 Jcr4S09752.30 Jcr4S09754.30 Jcr4S09756.40 Jcr4S09782.30 Jcr4S09787.30 Jcr4S09803.20 Jcr4S09804.30 Jcr4S09855.20 Jcr4S09865.30 Jcr4S09959.30 Jcr4S10092.20 Jcr4S10209.10 Jcr4S10620.10 Jcr4S10652.40 Jcr4S10696.20 Jcr4S10725.10
Jcr4S10757.10 Jcr4S10831.20 Jcr4S10996.10 Jcr4S11013.20 Jcr4S11035.30 Jcr4S11035.40 Jcr4S11091.20 Jcr4S11094.40 Jcr4S11494.10 Jcr4S11545.10 Jcr4S11545.20 Jcr4S11581.10 Jcr4S11596.20 Jcr4S11651.10 Jcr4S11771.20 Jcr4S11781.10 Jcr4S11838.20 Jcr4S12077.10 Jcr4S12099.10 Jcr4S12101.10 Jcr4S12127.10 Jcr4S12184.10 Jcr4S12217.10 Jcr4S12234.10 Jcr4S12284.20
Jcr4S12284.30 Jcr4S12457.10 Jcr4S12478.20 Jcr4S12681.10 Jcr4S12865.10 Jcr4S12938.10 Jcr4S12959.30 Jcr4S12974.40 Jcr4S12980.20 Jcr4S13043.10 Jcr4S13053.50 Jcr4S13063.10 Jcr4S13065.10 Jcr4S13095.10 Jcr4S13102.10 Jcr4S13141.10 Jcr4S13166.10 Jcr4S13205.20 Jcr4S13212.40 Jcr4S13234.10 Jcr4S13286.20 Jcr4S13334.20 Jcr4S13348.10 Jcr4S13376.20 Jcr4S13460.10
Jcr4S13464.10 Jcr4S13630.10 Jcr4S13643.10 Jcr4S13655.10 Jcr4S13677.10 Jcr4S13693.20 Jcr4S13759.10 Jcr4S13764.60 Jcr4S13815.60 Jcr4S13883.10 Jcr4S14114.20 Jcr4S14128.10 Jcr4S14175.10 Jcr4S14196.30 Jcr4S14272.10 Jcr4S14316.10 Jcr4S14427.10 Jcr4S14533.10 Jcr4S14582.20 Jcr4S15085.10 Jcr4S15222.10 Jcr4S15240.20 Jcr4S15354.20 Jcr4S15391.10 Jcr4S15425.20
Jcr4S15453.10 Jcr4S15466.10 Jcr4S15639.20 Jcr4S15651.30 Jcr4S15707.20 Jcr4S15709.10 Jcr4S15771.10 Jcr4S15813.10 Jcr4S15813.20 Jcr4S15904.10 Jcr4S15907.30 Jcr4S15920.10 Jcr4S15920.40 Jcr4S15945.30 Jcr4S15951.10 Jcr4S15991.10 Jcr4S16001.10 Jcr4S16028.30 Jcr4S16045.10 Jcr4S16059.30 Jcr4S16089.40 Jcr4S16191.10 Jcr4S16278.10 Jcr4S16327.10 Jcr4S16349.10
Jcr4S16387.10 Jcr4S16427.10 Jcr4S16458.10 Jcr4S16491.20 Jcr4S16536.10 Jcr4S16593.10 Jcr4S16601.50 Jcr4S16615.30 Jcr4S16620.20 Jcr4S16621.10 Jcr4S16669.30 Jcr4S16687.40 Jcr4S16728.20 Jcr4S16772.10 Jcr4S16790.10 Jcr4S16930.10 Jcr4S16939.10 Jcr4S16952.30 Jcr4S16997.10 Jcr4S17436.20 Jcr4S17448.10 Jcr4S17530.30 Jcr4S17766.10 Jcr4S18130.10 Jcr4S18360.10
Jcr4S18488.10 Jcr4S18726.10 Jcr4S18741.10 Jcr4S18753.10 Jcr4S19082.10 Jcr4S19179.10 Jcr4S19185.10 Jcr4S19314.20 Jcr4S19358.10 Jcr4S19632.10 Jcr4S19637.10 Jcr4S19649.30 Jcr4S19712.10 Jcr4S19712.20 Jcr4S19726.10 Jcr4S19763.10 Jcr4S19794.30 Jcr4S19954.10 Jcr4S19981.10 Jcr4S20002.10 Jcr4S20056.20 Jcr4S20078.20 Jcr4S20149.10 Jcr4S20278.30 Jcr4S20329.10
Jcr4S20330.10 Jcr4S20382.20 Jcr4S20463.10 Jcr4S20511.10 Jcr4S20611.10 Jcr4S20617.10 Jcr4S20649.10 Jcr4S20726.10 Jcr4S20755.10 Jcr4S20925.10 Jcr4S21053.20 Jcr4S21070.10 Jcr4S21169.10 Jcr4S21270.10 Jcr4S21300.10 Jcr4S21386.10 Jcr4S21388.30 Jcr4S21485.30 Jcr4S21485.40 Jcr4S21493.50 Jcr4S21573.10 Jcr4S21607.30 Jcr4S21631.40 Jcr4S21730.10 Jcr4S22045.10
Jcr4S22220.10 Jcr4S22561.10 Jcr4S22709.10 Jcr4S22737.20 Jcr4S22895.20 Jcr4S23510.10 Jcr4S23591.10 Jcr4S24031.10 Jcr4S24072.10 Jcr4S24406.10 Jcr4S24459.20 Jcr4S24487.30 Jcr4S24830.10 Jcr4S24922.10 Jcr4S25030.10 Jcr4S25119.10 Jcr4S25367.20 Jcr4S25521.10 Jcr4S25615.10 Jcr4S25644.10 Jcr4S25768.10 Jcr4S25854.20 Jcr4S25854.30 Jcr4S25912.10 Jcr4S25964.40
Jcr4S26001.20 Jcr4S26090.30 Jcr4S26107.10 Jcr4S26138.10 Jcr4S26239.30 Jcr4S26416.10 Jcr4S26500.10 Jcr4S26512.10 Jcr4S26513.10 Jcr4S26522.10 Jcr4S26637.10 Jcr4S26648.20 Jcr4S26655.10 Jcr4S26666.10 Jcr4S26685.20 Jcr4S26685.30 Jcr4S26704.20 Jcr4S26731.10 Jcr4S26775.10 Jcr4S26776.10 Jcr4S26862.10 Jcr4S26865.30 Jcr4S26894.10 Jcr4S26939.20 Jcr4S26968.30
Jcr4S26995.10 Jcr4S27022.10 Jcr4S27068.10 Jcr4S27090.10 Jcr4S27093.10 Jcr4S27141.20 Jcr4S27141.30 Jcr4S27189.10 Jcr4S27233.20 Jcr4S27355.10 Jcr4S27456.20 Jcr4S27463.20 Jcr4S27550.20 Jcr4S27665.10 Jcr4S27906.10 Jcr4S27925.10 Jcr4S27955.10 Jcr4S28106.20 Jcr4S28123.10 Jcr4S28186.10 Jcr4S28242.10 Jcr4S28242.20 Jcr4S28245.10 Jcr4S28277.10 Jcr4S28299.20
Jcr4S28320.20 Jcr4S28320.30 Jcr4S28332.50 Jcr4S28334.10 Jcr4S28363.10 Jcr4S28387.10 Jcr4S28389.30 Jcr4S28440.40 Jcr4S28459.10 Jcr4S28592.20 Jcr4S28626.10 Jcr4U28800.10 Jcr4U28881.50 Jcr4U28885.10 Jcr4U28890.10 Jcr4U28896.10 Jcr4U28909.10 Jcr4U28914.50 Jcr4U28926.20 Jcr4U28971.10 Jcr4U28986.10 Jcr4U29017.20 Jcr4U29018.10 Jcr4U29024.30 Jcr4U29038.30
Jcr4U29054.10 Jcr4U29059.10 Jcr4U29076.10 Jcr4U29078.10 Jcr4U29131.10 Jcr4U29175.20 Jcr4U29189.20 Jcr4U29222.20 Jcr4U29238.10 Jcr4U29246.10 Jcr4U29271.10 Jcr4U29315.20 Jcr4U29380.10 Jcr4U29391.30 Jcr4U29427.20 Jcr4U29438.10 Jcr4U29459.10 Jcr4U29480.10 Jcr4U29517.10 Jcr4U29539.10 Jcr4U29612.10 Jcr4U29742.10 Jcr4U29838.20 Jcr4U29952.10 Jcr4U30253.10
Jcr4U30291.10 Jcr4U30308.10 Jcr4U30361.10 Jcr4U30366.10 Jcr4U30450.20 Jcr4U30452.10 Jcr4U30465.10 Jcr4U30838.10 Jcr4U30866.10 Jcr4U30883.10 Jcr4U31089.10 Jcr4U31089.20 Jcr4U31135.20 Jcr4U31147.10 Jcr4U31186.10 Jcr4U31200.10 Jcr4U31238.10 Jcr4U31288.20 Jcr4U31372.10 Jcr4U31380.10 Jcr4U31476.10 Jcr4U31476.20 Jcr4U31486.30 Jcr4U31495.10 Jcr4U31623.10
Jcr4U31644.10 Jcr4U31650.10 Jcr4U31650.20 Jcr4U31813.10 Jcr4U31818.20 Jcr4U31892.10 Jcr4U31916.10 Jcr4U31938.10 Jcr4U31957.10 Jcr4U32107.10 Jcr4U32387.10 Jcr4U32465.10 Jcr4U32679.10 Jcr4U32832.20 Jcr4U32929.10 Jcr4U33119.10 Jcr4U33210.10 Jcr4U33372.20 Jcr4U33388.10 Jcr4U33438.10 Jcr4U34069.10 Jcr4U34117.10 Jcr4U34406.10 Jcr4U34675.10 Jcr4U34840.10
Jcr4U34886.10 Jcr4U38003.10
